Pentose phosphate pathway in Vreelandella hamiltonii

Class: Carbohydrate degradation. Proteins placed by automatic annotation (unreviewed entries).

Sub-pathway: D-ribose 5-phosphate from D-ribulose 5-phosphate (non-oxidative stage)
Step 1 of 1: ribose-5-phosphate isomerase (EC 5.3.1.6). Genes: rpiA (GCM10007157_21110, A0A8H9I463)
  aldehydo-D-ribose 5-phosphate = D-ribulose 5-phosphate [RHEA:14657]

Sub-pathway: D-glyceraldehyde 3-phosphate and beta-D-fructose 6-phosphate from D-ribose 5-phosphate and D-xylulose 5-phosphate (non-oxidative stage)
Step 2 of 3: transaldolase (EC 2.2.1.2). Genes: tal (GCM10007157_32830, A0A8H9M1B6)
  D-sedoheptulose 7-phosphate + D-glyceraldehyde 3-phosphate = D-erythrose 4-phosphate + beta-D-fructose 6-phosphate [RHEA:17053]

Sub-pathway: D-ribulose 5-phosphate from D-glucose 6-phosphate (oxidative stage)
Step 1 of 3: glucose-6-phosphate dehydrogenase (NADP(+)) (EC 1.1.1.49); glucose-6-phosphate dehydrogenase [NAD(P)(+)] (EC 1.1.1.363). Genes: zwf (GCM10007157_16800, A0A8H9M0J3)
  D-glucose 6-phosphate + NADP(+) = 6-phospho-D-glucono-1,5-lactone + NADPH + H(+) [RHEA:15841]
Step 2 of 3: 6-phosphogluconolactonase (EC 3.1.1.31). Genes: pgl (GCM10007157_16810, A0A8H9LW73)
  6-phospho-D-glucono-1,5-lactone + H2O = 6-phospho-D-gluconate + H(+) [RHEA:12556]
